Pathway: Amino sugar and nucleotide sugar metabolism - Dermatophagoides farinae (American house dust mite)
KEGG pathway dfr00520
Organism: Dermatophagoides farinae (American house dust mite) (Eukaryotes > Animals > other Arthropods > Chelicerates)
The steps and any description are KEGG's general ones. This genome's genes are matched to them by orthology.
Only part of this genome's gene assignments is listed here.
Class: Metabolism > Glycan biosynthesis and metabolism

## UDP-GlcNAc biosynthesis, eukaryotes, Fru-6P => UDP-GlcNAc (module M00892, complete in this genome)
(1) D-Fructose 6-phosphate => D-Glucosamine 6-phosphate. L-Glutamine + D-Fructose 6-phosphate <=> L-Glutamate + D-Glucosamine 6-phosphate (R00768, EC 2.6.1.16). Catalysed by glutamine---fructose-6-phosphate transaminase (isomerizing): 124495413.
(2) D-Glucosamine 6-phosphate => N-Acetyl-D-glucosamine 6-phosphate. Acetyl-CoA + D-Glucosamine 6-phosphate <=> CoA + N-Acetyl-D-glucosamine 6-phosphate (R02058, EC 2.3.1.4). Catalysed by glucosamine-phosphate N-acetyltransferase: Gnpnat (124490820).
(3) N-Acetyl-D-glucosamine 6-phosphate <=> N-Acetyl-alpha-D-glucosamine 1-phosphate (R08193, EC 5.4.2.3). Catalysed by phosphoacetylglucosamine mutase: nst (124492164).
(4) N-Acetyl-alpha-D-glucosamine 1-phosphate => UDP-N-acetyl-alpha-D-glucosamine. UTP + N-Acetyl-alpha-D-glucosamine 1-phosphate <=> Diphosphate + UDP-N-acetyl-alpha-D-glucosamine (R00416, EC 2.7.7.23). Catalysed by UDP-N-acetylglucosamine/UDP-N-acetylgalactosamine diphosphorylase: mmy (124495959).

## UDP-Glc biosynthesis, Glc => UDP-Glc (module M00549, complete in this genome)
(1) alpha-D-Glucose => alpha-D-Glucose 6-phosphate. ATP + alpha-D-Glucose <=> ADP + alpha-D-Glucose 6-phosphate (R01786, EC 2.7.1.1). Catalysed by hexokinase: 124498523.
(2) alpha-D-Glucose 6-phosphate <=> D-Glucose 1-phosphate. D-Glucose 1-phosphate <=> alpha-D-Glucose 6-phosphate (R00959, EC 5.4.2.2). Catalysed by phosphoglucomutase: Pgm1 (124490790); phosphoglucomutase / phosphopentomutase: Pgm2a (124491442).
(3) D-Glucose 1-phosphate <=> UDP-glucose. UTP + D-Glucose 1-phosphate <=> Diphosphate + UDP-glucose (R00289, EC 2.7.7.9). Catalysed by UTP--glucose-1-phosphate uridylyltransferase: UGP (124500035).

## GDP-Man biosynthesis, Man => GDP-Man (module M01015, complete in this genome)
(1) D-Mannose => D-Mannose 6-phosphate. ATP + D-Mannose <=> ADP + D-Mannose 6-phosphate (R01326, EC 2.7.1.1). Catalysed by hexokinase: 124498523.
(2) D-Mannose 6-phosphate <=> D-Mannose 1-phosphate (R01818, EC 5.4.2.8). Catalysed by phosphomannomutase: Pmm2 (124490761).
(3) D-Mannose 1-phosphate <=> GDP-mannose. GTP + D-Mannose 1-phosphate <=> Diphosphate + GDP-mannose (R00885, EC 2.7.7.13). Catalysed by mannose-1-phosphate guanylyltransferase: Gmppb (124494703), Gmppa (124499781).

## UDP-Xyl/L-Ara biosynthesis, UDP-Glc => UDP-Xyl => UDP-L-Ala (module M00997, partly present)
(1) UDP-glucose => UDP-glucuronate. UDP-glucose + H2O + 2 NAD+ <=> UDP-glucuronate + 2 NADH + 2 H+ (R00286, EC 1.1.1.22). Catalysed by UDPglucose 6-dehydrogenase: sgl (124499297).
(2) UDP-glucuronate => UDP-D-xylose. UDP-glucuronate <=> UDP-D-xylose + CO2 (R01384, EC 4.1.1.35). Catalysed by UDP-glucuronate decarboxylase: 124500017.
(3) UDP-D-xylose <=> UDP-L-arabinose. Reaction R01473.

## Further reactions
* N-Acetyl-alpha-D-galactosamine 1-phosphate <=> UDP-N-acetyl-D-galactosamine. UTP + N-Acetyl-alpha-D-galactosamine 1-phosphate <=> Diphosphate + UDP-N-acetyl-D-galactosamine (R10183, EC 2.7.7.83). Catalysed by UDP-N-acetylglucosamine/UDP-N-acetylgalactosamine diphosphorylase: mmy.
* N-Acetyl-D-glucosamine => N-Acetyl-D-glucosamine 6-phosphate. ATP + N-Acetyl-D-glucosamine <=> ADP + N-Acetyl-D-glucosamine 6-phosphate (R01201, EC 2.7.1.59). Catalysed by N-acetylglucosamine kinase: Nagk (124492392).
* D-Fructose 6-phosphate <=> D-Mannose 6-phosphate. D-Mannose 6-phosphate <=> D-Fructose 6-phosphate (R00772, EC 5.3.1.8). Catalysed by mannose-6-phosphate isomerase: Mpi (124492203).
* alpha-D-Galactose 1-phosphate <=> UDP-alpha-D-galactose. UDP-glucose + alpha-D-Galactose 1-phosphate <=> D-Glucose 1-phosphate + UDP-alpha-D-galactose (R00955, EC 2.7.7.12). Catalysed by UDPglucose--hexose-1-phosphate uridylyltransferase: Galt (124495816).
* UDP-glucose <=> UDP-alpha-D-galactose (R00291, EC 5.1.3.2). Catalysed by UDP-glucose 4-epimerase: 124490371, 124493522.
* D-Glucosamine 6-phosphate => D-Fructose 6-phosphate. D-Glucosamine 6-phosphate + H2O <=> D-Fructose 6-phosphate + Ammonia (R00765, EC 3.5.99.6). Catalysed by glucosamine-6-phosphate deaminase: Oscillin (124497667).
* UDP-N-acetyl-alpha-D-glucosamine => Chitin. UDP-N-acetyl-alpha-D-glucosamine + Chitin <=> UDP + Chitin (R02335, EC 2.4.1.16). Catalysed by chitin synthase: kkv (124490204), 124492376, 124497033.
* Chitin => N-Acetyl-D-glucosamine. Chitin + H2O <=> N-Acetyl-D-glucosamine + Chitin (R01206, EC 3.2.1.14). Catalysed by chitinase: 124491069, 124491131, 124492726, 124493643, 124493808, 124494072, 124494414, 124495677, 124495827, 124499057, 124499986.
* N-Acetyl-D-glucosamine 6-phosphate => D-Glucosamine 6-phosphate. N-Acetyl-D-glucosamine 6-phosphate + H2O <=> D-Glucosamine 6-phosphate + Acetate (R02059, EC 3.5.1.25). Catalysed by N-acetylglucosamine-6-phosphate deacetylase: 124495633.
* D-Glucosamine => D-Glucosamine 6-phosphate. ATP + D-Glucosamine <=> ADP + D-Glucosamine 6-phosphate (R01961, EC 2.7.1.1). Catalysed by hexokinase: 124498523.
* Chitin => Chitobiose. Chitin + H2O <=> Chitobiose + Chitin (R02334, EC 3.2.1.14). Catalysed by chitinase: 124491069, 124491131, 124492726, 124493643, 124493808, 124494072, 124494414, 124495677, 124495827, 124499057, 124499986.
* Chitobiose => N-Acetyl-D-glucosamine. Chitobiose + H2O <=> 2 N-Acetyl-D-glucosamine (R00022, EC 3.2.1.52). Catalysed by hexosaminidase: 124496024, 124498524, 124498587.
* alpha-D-Glucose 6-phosphate <=> beta-D-Fructose 6-phosphate (R02740, EC 5.3.1.9). Catalysed by glucose-6-phosphate isomerase: Pgi (124490141).
* alpha-D-Glucose 6-phosphate <=> D-Fructose 6-phosphate (R13199, EC 5.3.1.9). Catalysed by glucose-6-phosphate isomerase: Pgi.
* D-Fructose => D-Fructose 6-phosphate. ATP + D-Fructose <=> ADP + D-Fructose 6-phosphate (R00760, EC 2.7.1.1). Catalysed by hexokinase: 124498523.
* N-Acetyl-D-galactosamine => N-Acetyl-alpha-D-galactosamine 1-phosphate. N-Acetyl-D-galactosamine + ATP <=> N-Acetyl-alpha-D-galactosamine 1-phosphate + ADP (R08967, EC 2.7.1.157). Catalysed by N-acetylgalactosamine kinase: Galk (124494870).

## Modules complete in this genome
* UDP-Glc biosynthesis, Glc => UDP-Glc (M00549)
* UDP-GlcNAc biosynthesis, eukaryotes, Fru-6P => UDP-GlcNAc (M00892)
* UDP-GlcNAc biosynthesis, GlcNAc => UDP-GlcNAc (M01003)
* GDP-Man biosynthesis, Man => GDP-Man (M01015)
* GDP-Man biosynthesis, Fru-6P => GDP-Man (M01000)
